# Solute transport > carrier-mediated transport > MOP superfamily > lipid-linked oligosaccharide transporter (RFT)

Organism: Arabidopsis thaliana
Source: MapMan bin assignment (PLAZA 5.0)

Genes assigned to this bin (1):
- AT5G07630 (lipid transporter)

Identifier: 24.2.4.2
Parent bin: Solute transport > carrier-mediated transport > MOP superfamily
